A KEGG organism pathway
Organism: Onthophagus taurus (bull-headed dung beetle) (Eukaryotes > Animals > Insects > Coleoptera)
The steps and any description are KEGG's general ones. This genome's genes are matched to them by orthology.

Reaction sequence 1 (genes listed for only part of it):
Step 1: L-Lysine => N6-(L-1,3-Dicarboxypropyl)-L-lysine. N6-(L-1,3-Dicarboxypropyl)-L-lysine + NADP+ + H2O <=> L-Lysine + 2-Oxoglutarate + NADPH + H+ (R00716, EC 1.5.1.8). Catalysed by alpha-aminoadipic semialdehyde synthase: LKRSDH (111421131).
Step 2: N6-(L-1,3-Dicarboxypropyl)-L-lysine <=> L-2-Aminoadipate 6-semialdehyde. N6-(L-1,3-Dicarboxypropyl)-L-lysine + NAD+ + H2O <=> L-Glutamate + L-2-Aminoadipate 6-semialdehyde + NADH + H+ (R02313, EC 1.5.1.9). Catalysed by alpha-aminoadipic semialdehyde synthase: LKRSDH.
Step 3: L-2-Aminoadipate 6-semialdehyde => L-2-Aminoadipate. L-2-Aminoadipate 6-semialdehyde + NAD+ + H2O <=> L-2-Aminoadipate + NADH + H+ (R03102, EC 1.2.1.31). Catalysed by aldehyde dehydrogenase family 7 member A1: Aldh7A1 (111413628). Alternatively: L-2-Aminoadipate 6-semialdehyde + NADP+ + H2O <=> L-2-Aminoadipate + NADPH + H+ (R03103, EC 1.2.1.31). Catalysed by aldehyde dehydrogenase family 7 member A1: Aldh7A1.
Step 4: L-2-Aminoadipate <=> 2-Oxoadipate. L-2-Aminoadipate + 2-Oxoglutarate <=> 2-Oxoadipate + L-Glutamate (R01939, EC 2.6.1.39). Catalysed by kynurenine/2-aminoadipate aminotransferase: 111425370.
Step 5: 2-Oxoadipate + Enzyme N6-(lipoyl)lysine => [Dihydrolipoyllysine-residue succinyltransferase] S-glutaryldihydrolipoyllysine. Reaction R01940 or R13166 then R13167. No gene is listed for this step.
Step 6: [Dihydrolipoyllysine-residue succinyltransferase] S-glutaryldihydrolipoyllysine => Glutaryl-CoA. Glutaryl-CoA + Enzyme N6-(dihydrolipoyl)lysine <=> CoA + [Dihydrolipoyllysine-residue succinyltransferase] S-glutaryldihydrolipoyllysine (R02571, EC 2.3.1.61). Catalysed by 2-oxoglutarate dehydrogenase E2 component (dihydrolipoamide succinyltransferase): 111422818.
Alternative to steps 5-6: 2-Oxoadipate => Glutaryl-CoA. 2-Oxoadipate + CoA + NAD+ <=> Glutaryl-CoA + CO2 + NADH + H+ (R01933, EC 1.2.1.-). Catalysed by dihydrolipoyl dehydrogenase: 111429238; 2-oxoglutarate dehydrogenase E2 component (dihydrolipoamide succinyltransferase): 111422818.
Step 7: New starting compound: Enzyme N6-(dihydrolipoyl)lysine => Enzyme N6-(lipoyl)lysine. Enzyme N6-(dihydrolipoyl)lysine + NAD+ <=> Enzyme N6-(lipoyl)lysine + NADH + H+ (R07618, EC 1.8.1.4). Catalysed by dihydrolipoyl dehydrogenase: 111429238.
Step 8: From the product of step 6: Glutaryl-CoA => Crotonoyl-CoA. Glutaryl-CoA + Electron-transferring flavoprotein <=> Crotonoyl-CoA + Reduced electron-transferring flavoprotein + CO2 (R02488, EC 1.3.8.6). Catalysed by glutaryl-CoA dehydrogenase: 111425323.
Step 9: Crotonoyl-CoA => (S)-3-Hydroxybutanoyl-CoA. (S)-3-Hydroxybutanoyl-CoA <=> Crotonoyl-CoA + H2O (R03026, EC 4.2.1.17). Catalysed by enoyl-CoA hydratase: 111421263; enoyl-CoA hydratase / long-chain 3-hydroxyacyl-CoA dehydrogenase: Mtpalpha (111424721).
Step 10: (S)-3-Hydroxybutanoyl-CoA <=> Acetoacetyl-CoA. (S)-3-Hydroxybutanoyl-CoA + NAD+ <=> Acetoacetyl-CoA + NADH + H+ (R01975, EC 1.1.1.35). Catalysed by 3-hydroxyacyl-CoA dehydrogenase: 111426685.

Further reactions:
Acetoacetyl-CoA => Acetyl-CoA. 2 Acetyl-CoA <=> CoA + Acetoacetyl-CoA (R00238, EC 2.3.1.9). Catalysed by acetyl-CoA C-acetyltransferase: Acat1 (111416079), Acat2 (111425230).
Protein lysine => Procollagen 5-hydroxy-L-lysine. Protein lysine + 2-Oxoglutarate + Oxygen <=> Procollagen 5-hydroxy-L-lysine + Succinate + CO2 (R03376, EC 1.14.11.4). Catalysed by lysyl hydroxylase/galactosyltransferase/glucosyltransferase: Plod (111417207).
Procollagen 5-hydroxy-L-lysine => 5-(D-Galactosyloxy)-L-lysine-procollagen. UDP-alpha-D-galactose + Procollagen 5-hydroxy-L-lysine <=> UDP + 5-(D-Galactosyloxy)-L-lysine-procollagen (R03380, EC 2.4.1.50). Catalysed by collagen beta-1,O-galactosyltransferase: 111415140; lysyl hydroxylase/galactosyltransferase/glucosyltransferase: Plod.
L-Hydroxylysine => 5-Phosphooxy-L-lysine. GTP + L-Hydroxylysine <=> GDP + 5-Phosphooxy-L-lysine (R03378, EC 2.7.1.81). Catalysed by hydroxylysine kinase: 111429167.
Protein lysine => Protein N6-methyl-L-lysine. Protein lysine + S-Adenosyl-L-methionine <=> Protein N6-methyl-L-lysine + S-Adenosyl-L-homocysteine (R03875, EC 2.1.1.354, 2.1.1.355, 2.1.1.356, 2.1.1.357, 2.1.1.359, 2.1.1.360, 2.1.1.367, 2.1.1.60). Catalysed by [histone H3]-lysine9 N-methyltransferase (ecotropic virus integration site 1 protein): 111426225; [histone H3]-lysine4 N-trimethyltransferase ASH1L: ash1 (111421777); [histone H3]-lysine4 N-trimethyltransferase MLL1: trx (111419636); [histone H3]-lysine4 N-trimethyltransferase MLL3: 111424057; [histone H3]-lysine4 N-trimethyltransferase MLL5: upSET (111427643); [histone H3]-lysine9 N-trimethyltransferase SUV39H: 111417259; [histone H3]-lysine9 N-trimethyltransferase EHMT: 111421167; [histone H3]-lysine36 N-trimethyltransferase: Set2 (111414067); [histone H3]-lysine36 N-dimethyltransferase NSD2: NSD (111415985); [histone H3]-lysine4/36 N-trimethyltransferase SMYD: Smyd3 (111428452); [histone H3]-lysine79 N-trimethyltransferase: gpp (111414151); [histone H3]-lysine27 N-trimethyltransferase EZH2: E(z) (111413774); [histone H3]-lysine36 N-dimethyltransferase SETMAR: 111416103; calmodulin-lysine N-methyltransferase: 139428856.
Protein N6-methyl-L-lysine => Protein N6,N6-dimethyl-L-lysine. S-Adenosyl-L-methionine + Protein N6-methyl-L-lysine <=> S-Adenosyl-L-homocysteine + Protein N6,N6-dimethyl-L-lysine (R04866, EC 2.1.1.354, 2.1.1.355, 2.1.1.356, 2.1.1.357, 2.1.1.359, 2.1.1.360, 2.1.1.362, 2.1.1.60). Catalysed by [histone H3]-lysine4 N-trimethyltransferase ASH1L: ash1; [histone H3]-lysine4 N-trimethyltransferase MLL1: trx; [histone H3]-lysine4 N-trimethyltransferase MLL3: 111424057; [histone H3]-lysine4 N-trimethyltransferase MLL5: upSET; [histone H3]-lysine9 N-trimethyltransferase SUV39H: 111417259; [histone H3]-lysine9 N-trimethyltransferase EHMT: 111421167; [histone H3]-lysine36 N-trimethyltransferase: Set2; [histone H3]-lysine36 N-dimethyltransferase NSD2: NSD; [histone H3]-lysine4/36 N-trimethyltransferase SMYD: Smyd3; [histone H3]-lysine79 N-trimethyltransferase: gpp; [histone H4]-N-methyl-L-lysine20 N-methyltransferase: Hmt4-20 (111417657); [histone H3]-lysine27 N-trimethyltransferase EZH2: E(z); [histone H3]-lysine36 N-dimethyltransferase SETMAR: 111416103; calmodulin-lysine N-methyltransferase: 139428856.
Protein N6,N6-dimethyl-L-lysine => Protein N6,N6,N6-trimethyl-L-lysine. S-Adenosyl-L-methionine + Protein N6,N6-dimethyl-L-lysine <=> S-Adenosyl-L-homocysteine + Protein N6,N6,N6-trimethyl-L-lysine (R04867, EC 2.1.1.354, 2.1.1.355, 2.1.1.356, 2.1.1.359, 2.1.1.360, 2.1.1.366, 2.1.1.60). Catalysed by [histone H3]-lysine4 N-trimethyltransferase ASH1L: ash1; [histone H3]-lysine4 N-trimethyltransferase MLL1: trx; [histone H3]-lysine4 N-trimethyltransferase MLL3: 111424057; [histone H3]-lysine4 N-trimethyltransferase MLL5: upSET; [histone H3]-lysine9 N-trimethyltransferase SUV39H: 111417259; [histone H3]-lysine9 N-trimethyltransferase EHMT: 111421167; [histone H3]-N6,N6-dimethyl-lysine9 N-methyltransferase: 111417041; [histone H3]-lysine36 N-trimethyltransferase: Set2; [histone H3]-lysine36 N-dimethyltransferase NSD2: NSD; [histone H3]-lysine4/36 N-trimethyltransferase SMYD: Smyd3; [histone H3]-lysine79 N-trimethyltransferase: gpp; [histone H3]-lysine27 N-trimethyltransferase EZH2: E(z); calmodulin-lysine N-methyltransferase: 139428856.
N6,N6,N6-Trimethyl-L-lysine => (3S)-3-Hydroxy-N6,N6,N6-trimethyl-L-lysine. N6,N6,N6-Trimethyl-L-lysine + 2-Oxoglutarate + Oxygen <=> (3S)-3-Hydroxy-N6,N6,N6-trimethyl-L-lysine + Succinate + CO2 (R03451, EC 1.14.11.8). Catalysed by trimethyllysine dioxygenase: 111420815.
4-Trimethylammoniobutanal => 4-Trimethylammoniobutanoate. 4-Trimethylammoniobutanal + NAD+ + H2O <=> 4-Trimethylammoniobutanoate + NADH + H+ (R03283, EC 1.2.1.3). Catalysed by aldehyde dehydrogenase (NAD+): 111413352, 111416185, 111416186, 111416410, 111420146; aldehyde dehydrogenase family 7 member A1: Aldh7A1.

The pathway described above: Lysine degradation - Onthophagus taurus (bull-headed dung beetle)
KEGG pathway otu00310
Class: Metabolism > Amino acid metabolism
